Organism: Antrihabitans cavernicola. Proteins placed by automatic annotation (unreviewed entries).

Member: glycine hydroxymethyltransferase (EC 2.1.2.1). Genes: glyA (FOY51_24235, A0A5A7S570), glyA (FOY51_04845, A0A5A7SHE4)
  (6R)-5,10-methylene-5,6,7,8-tetrahydrofolate + glycine + H2O = (6S)-5,6,7,8-tetrahydrofolate + L-serine [RHEA:15481]
Member: methylenetetrahydrofolate reductase (NADH) (EC 1.5.1.54); methylenetetrahydrofolate reductase [NAD(P)H] (EC 1.5.1.20). Genes: FOY51_11675 (A0A5A7SEJ5)
  (6S)-5-methyl-5,6,7,8-tetrahydrofolate + NAD(+) = (6R)-5,10-methylene-5,6,7,8-tetrahydrofolate + NADH + H(+) [RHEA:19821]
Member: methenyltetrahydrofolate cyclohydrolase (EC 3.5.4.9); methylenetetrahydrofolate dehydrogenase (NADP(+)) (EC 1.5.1.5). Genes: folD (FOY51_13590, A0A5A7S974)
  (6R)-5,10-methenyltetrahydrofolate + H2O = (6R)-10-formyltetrahydrofolate + H(+) [RHEA:23700]
  (6R)-5,10-methylene-5,6,7,8-tetrahydrofolate + NADP(+) = (6R)-5,10-methenyltetrahydrofolate + NADPH [RHEA:22812]

Pathway: tetrahydrofolate interconversion (one-carbon metabolism) in Antrihabitans cavernicola.
